Urate degradation in Sphaerosporella brunnea

Class: Purine metabolism. Proteins placed by automatic annotation (unreviewed entries).

Sub-pathway: (S)-allantoin from urate
Step 1 of 3: factor independent urate hydroxylase (EC 1.7.3.3). Genes: FN846DRAFT_558627 (A0A5J5EDN1)
  urate + O2 + H2O = 5-hydroxyisourate + H2O2 [RHEA:21368]
